# Traes_3AS_4C4673A12 targets (part 2 of 2)

Organism: Triticum aestivum
Source: PlantRegMap

Genes with the motif in their promoter, continued:
Traes_1AS_3DE4E2C68, Traes_7DL_CDA989731, Traes_2BL_FB4EB7F66, Traes_4AL_E6AE84D2C, Traes_4AL_AB376EAC5, Traes_5AL_A3EA50798, Traes_4BL_401D6012A, Traes_6DL_57E7FCA42, TRAES3BF094100040CFD_g, Traes_6BL_919F8C482, Traes_1DL_DFE1721E0, Traes_1DL_742F3F573, EPlTAEG00000001961, Traes_2BL_94A7E8DF43, Traes_7DS_30494B8F4, Traes_6BS_7BA051651, Traes_2AL_FE2FD75C6, TRAES3BF061700010CFD_g, Traes_2DS_06941F4A8, Traes_1DL_F1728EAAB, Traes_6AS_9E2248EE8, TRAES3BF060400160CFD_g, Traes_1AL_A7173BBAE, Traes_3AL_A4DE5248D, Traes_1DL_2BE22420C,
Traes_5AL_60A7FE926, Traes_5AL_91132361F, Traes_7DS_83E8A0583, TRAES3BF082200010CFD_g, EPlTAEG00000002191, Traes_6DS_50E3FFB5B, Traes_7BL_C256B2049, TRAES3BF060600110CFD_g, Traes_1BS_C7D284CC1, Traes_4DS_818BD92BC, Traes_6DS_9E811E5DD1, EPlTAEG00000000136, Traes_3DL_345C2A3A8, Traes_6BS_833C847B7, TRAES3BF075200070CFD_g, Traes_7DL_57233932C, EPlTAEG00000009541, Traes_1AL_C1F546A56, Traes_7BL_8802F6210, Traes_5BS_023AB8CF3, Traes_6DL_8E776FEBA, EPlTAEG00000005764, Traes_6AL_EB83CBF47, Traes_2AL_4BA99B20A, Traes_6AL_294A98532,
EPlTAEG00000001301, Traes_7DS_D6EE90901, EPlTAEG00000000724, Traes_6BL_A04A371D0, TRAES3BF024200010CFD_g, Traes_2BL_C5A6B3291, Traes_4BL_22448146B, EPlTAEG00000003487, Traes_3AS_9BA36ED27, Traes_2BS_CA5B9E87E, Traes_6BL_9E98E2626, Traes_1DS_BEDDBBC36, TRAES3BF078500100CFD_g, Traes_5BL_447061E16, TRAES3BF004600040CFD_g, Traes_2DL_9D04E28C3, Traes_5DL_F51D9101D, Traes_7BS_FF951356F, Traes_3DS_57BE2DAD4, Traes_4AL_50CA3727C, Traes_5BL_C3B619039, Traes_6AL_2AEB1031F, Traes_6AL_FF3702176, Traes_5BS_0124BE045, TRAES3BF004700020CFD_g,
Traes_4AL_E313A5FC5, Traes_7BS_0D61C46FB, Traes_2BS_D7F40DF36, Traes_2DL_3BBD24259, Traes_1AS_D6DB96973, Traes_6AL_A56BC8D85, Traes_4BL_87E61A2A8, Traes_6DL_53952652E, Traes_1BL_263DE6AA9, EPlTAEG00000010147, Traes_4BS_BCAC4E57B, TRAES3BF091400120CFD_g, EPlTAEG00000006911, TRAES3BF035200050CFD_g, TRAES3BF010400020CFD_g, Traes_2AL_C2F7A0744, Traes_7BS_AB98E8571, Traes_4DS_C1039862B, Traes_3AS_5587F2F9F, Traes_6DL_1F733F3F5, Traes_1AL_6EDAE7905, TRAES3BF062900040CFD_g, TRAES3BF119300010CFD_TG, Traes_6AL_E10DDF041, Traes_1BL_AB6212E5B,
Traes_5DL_9880F89B4, Traes_4DL_C7D284CC1, Traes_1AS_95D6767B0, Traes_5BL_908EC75D7, Traes_4BS_27D3A6FE4, Traes_6BS_9190A139B, Traes_5BL_C330C8714, Traes_3DL_D5689EBBD, Traes_2AS_5EBF8EF1E, Traes_2BS_4A6487547, Traes_2AS_33237B30C, Traes_4BL_7DFA8D59D, EPlTAEG00000001224, EPlTAEG00000010121, EPlTAEG00000008383, Traes_5AS_A977349961, Traes_6AL_7EF06A8D1, Traes_7AL_6312C917B, Traes_5DL_2D0BF13071, EPlTAEG00000001661, TRAES3BF115400030CFD_g, Traes_4DS_F7F6E4552, EPlTAEG00000001824, Traes_6AL_D66CC5DD3, Traes_6AS_DF44499A6,
Traes_5AS_31737F4DB, Traes_4AS_200E799021, Traes_6BL_C041F6565, TRAES3BF036000180CFD_g, Traes_4DL_1F7BBC912, Traes_4AL_E5490C0D0, Traes_2BL_8B2407FC5, Traes_5BL_E9F482B19, Traes_4DL_ACB0AF2DA, EPlTAEG00000003412, Traes_2AL_078F7275E, Traes_1BS_F965BE132, Traes_1AS_AB44CC48D, Traes_5DL_B453891B2, EPlTAEG00000000142, Traes_2BL_F440D2684, Traes_2AL_50F72DD28, Traes_7DL_EF3292C55, Traes_1AL_BAB3D977B, Traes_2AL_E1CE84FD9, Traes_4DS_B64CF5468, TRAES3BF052700430CFD_g, Traes_2AL_3335311FF, Traes_7AL_32CF2D494, Traes_5DL_552D892DE,
EPlTAEG00000003092, Traes_2AS_1002418B1, TRAES3BF044200180CFD_g, Traes_5BL_70A38340E, TRAES3BF090000020CFD_g, Traes_1AS_8912BD052, EPlTAEG00000006370, EPlTAEG00000009117, Traes_6BS_918A7F9A7, Traes_3B_275DFA2FB, Traes_6AL_36F501F5F, Traes_7DL_E5423261A1, Traes_5DL_192FD9C3C, Traes_5DL_277B71A63, Traes_2DL_64B18ECA8, Traes_3DS_2519C6653, Traes_1BS_B9324E371, Traes_2BS_116F28AFE, Traes_5AL_F476C8C8E, TRAES3BF033900010CFD_g, EPlTAEG00000005074, Traes_1AL_6F1332D75, Traes_4DL_7C90A8325, Traes_1BL_BB910DD0A, EPlTAEG00000001806,
Traes_5AS_F67D13973, TRAES3BF084700050CFD_g, Traes_2BS_0E4C76A6B, EPlTAEG00000009305, Traes_1AS_868CEA71B, TRAES3BF155700070CFD_g, TRAES3BF085100010CFD_g, Traes_5DL_3B3871017, Traes_6AS_C7D284CC1, Traes_6AL_56F93B2D7, Traes_4DL_13D0713D4, Traes_7DL_59FB5751B, Traes_6AL_168121E7E, Traes_3DL_19DD13245, EPlTAEG00000007735, Traes_2DS_344FD1DE8, Traes_2AS_D5F009CD6, Traes_2BS_C2509C703, Traes_1AL_AFECF052B, Traes_3DS_84B2F8D21, Traes_4BS_C50CA2B4C, Traes_5AS_92A2909AB, EPlTAEG00000000093, Traes_1DS_8C0C4C146, Traes_6DL_2305F4E96,
EPlTAEG00000004885, Traes_6AS_FD65321D0, Traes_1DS_BE5C57665, Traes_2DS_0A4ECBCC5, Traes_1AL_A70136DDE, Traes_5DL_5DAC7A4CF, Traes_5DL_F5D7767BB, Traes_2BL_88BBF0441, Traes_2BL_424BDA37F, TRAES3BF135100030CFD_g, TRAES3BF044200080CFD_g, Traes_7AS_A6C843545, Traes_7BS_949EEDA5F, Traes_3DS_84218E926, Traes_5AL_11EF1ED8A, Traes_3AL_B3B28AC13, Traes_1BL_565A56AF8, EPlTAEG00000004017, EPlTAEG00000001325, Traes_2DL_C6B1DFE16, Traes_4AL_A968ABA88, Traes_2DS_C01ADBB61, Traes_4DL_22B6EA0A1, Traes_5AS_14C15F96B, Traes_3AS_6777599BB,
Traes_2AS_E6EB3AD7D, Traes_4AL_DACD935B2, Traes_2BL_DF9C64D98, Traes_5BL_3FB508361, Traes_7BL_B22086172, EPlTAEG00000000410, TRAES3BF091100040CFD_g, Traes_2BS_A0122BA46, TRAES3BF063000020CFD_g, EPlTAEG00000009658, Traes_2BS_0167D6C3E, EPlTAEG00000009394, Traes_5AL_B26E3C2C8, TRAES3BF091400130CFD_g, Traes_1BL_AEE71A89C, Traes_6DL_97835A538, Traes_3AL_16224A14E, Traes_7DS_92C473866, Traes_3DL_A709CB441, EPlTAEG00000003993, TRAES3BF113200110CFD_g, Traes_4DL_DA4DDEE91, Traes_7AL_47158BA7C, EPlTAEG00000003122, Traes_6AL_96EEAA1AD,
Traes_1BL_0AB1A2304, Traes_2DL_5F2DC4CF8, Traes_1BS_672D28589, EPlTAEG00000008495, Traes_6BS_E3258BE9F, Traes_3DL_F309133641, Traes_1DL_8E26AE279, EPlTAEG00000005636, TRAES3BF007300120CFD_g, Traes_7BL_5CC74AC22, Traes_2BL_94A7E8DF41, TRAES3BF030000040CFD_g, Traes_4AL_A5984944B, Traes_4BS_BA032E4A1, Traes_2BS_74DFF2FD5, EPlTAEG00000003306, Traes_3DS_EF95AAE58, Traes_5DL_F71758B66, Traes_2BL_A9BA25A5F, Traes_4AL_4437AE84A, Traes_7AL_DF4C76175, EPlTAEG00000008424, Traes_1BS_B7F2073B6, Traes_5BS_9E62F6722, Traes_1DL_9453AB0D9,
Traes_4AS_0923326CE, Traes_2AS_53250F380, Traes_6BL_214CA3A04, Traes_2AL_411B944D6, Traes_7AL_35A2A1ABB, Traes_1DL_E6F139376, Traes_5DL_193218298, Traes_7DS_8B7C02BBC, EPlTAEG00000005586, TRAES3BF031100020CFD_NCG, Traes_4BL_A4D02EDD8, Traes_3AS_E18820916, Traes_1BL_8717E9B52, Traes_2DL_8F80D8294, TRAES3BF007300580CFD_g, Traes_3AS_999829C22, Traes_1DL_68654992D, Traes_4AL_128D87047, Traes_1AL_123EE6854, TRAES3BF001000010CFD_g, Traes_7DL_86B4ED180, Traes_2AS_62A799F35, Traes_4DS_30D830CD9, EPlTAEG00000006867, Traes_6DS_C59479AB5,
Traes_7BL_040B5C4F5, Traes_2AL_E10B86F11, Traes_4DL_C2412B1EC, Traes_5DL_06720A14B, Traes_3DL_02CFB27EB, EPlTAEG00000003783, Traes_1DL_8CA4F17C9, Traes_4DS_C7D284CC1, Traes_4AS_9E4E24A67, EPlTAEG00000008506, Traes_2BL_6FB991299, Traes_6DL_EB6020454, Traes_6BL_7C79272801, Traes_7AL_A553CD714, Traes_2AL_D86394383, EPlTAEG00000008559, Traes_4DL_A80B33149, Traes_1BL_9B9351344, Traes_2AL_A657C3916, Traes_1DL_B983D84A1, TRAES3BF003900010CFD_g, Traes_4AL_495BDF779, Traes_5BL_C225C85AA, Traes_7BL_EDD1A215E, Traes_2AL_4572BEF15,
Traes_5BL_53780FADE, Traes_2DL_9611C2F18, Traes_7DL_D306C0C551, EPlTAEG00000007557, EPlTAEG00000006645, Traes_4BL_CC3E282A71, Traes_4AL_3FB46969C, TRAES3BF026200150CFD_g, Traes_2AL_9AB6D3912, Traes_6AL_358252432, Traes_4BS_DF0E51C30, Traes_1AL_264041050, Traes_6BS_158DD8F4D, TRAES3BF033800070CFD_g, Traes_3AL_55EAB485F, TRAES3BF081500090CFD_g, Traes_6BS_59997C24A, Traes_5BL_EC508841D, Traes_4AL_508BBC1E9, Traes_1AL_D82F66A9D, Traes_1AS_9BC6FF489, TRAES3BF183000040CFD_g, Traes_4BL_673D64C2B, Traes_5DS_07831051F, Traes_4BS_ADB6672F0,
Traes_2BL_49DCE5614, TRAES3BF016900050CFD_g, Traes_2AL_64FD9A6E1, Traes_1DS_0862C6644, Traes_1AL_4C3A67755, Traes_4BS_DB1F844C4, Traes_1AL_C4EF63D71, Traes_7DL_0C947064D, Traes_7BL_57AC0DABF, Traes_5BL_52756BBE2, Traes_1AL_16EECD38D, Traes_7DS_80CF92C2D, Traes_2DL_B83400298, Traes_6BS_EFC8BA9EA, Traes_5AL_23EFF34D0, EPlTAEG00000004709, Traes_1AS_7D341FEF9, Traes_1AS_C7D284CC1, Traes_7BS_B306DF216, TRAES3BF032400140CFD_TG, Traes_3DL_DC0F25CFD, EPlTAEG00000000365, Traes_6AS_4D5775944, TRAES3BF086500010CFD_TG, Traes_6AS_4076F2331,
Traes_2BL_85B3DD81F, Traes_7DL_733CE3D84, Traes_5DL_916484309, Traes_6DS_C7D284CC1, EPlTAEG00000007403, Traes_4DL_4164D3F4C, Traes_7BL_602DD3682, Traes_7DS_1C15A542C, Traes_3AS_CE37195C7, TRAES3BF091400030CFD_g, Traes_4AL_491C00040, TRAES3BF171300030CFD_g, Traes_1AL_9375790BA, Traes_6DS_6FC3A227E, Traes_6BL_C43DAC7D2, Traes_3AL_ABED09225, Traes_5DL_0716E5B9C, Traes_4AS_6A57D15D9, Traes_5BL_95A62AF56, EPlTAEG00000006626, Traes_7DS_D1BFC3114, Traes_7DS_64B00DC40, Traes_7DS_B8190EE77, Traes_1AL_A33272A161, Traes_6DL_79E70282B,
Traes_1BL_9A1A32022, Traes_3DL_E22D9AEAE, Traes_4AL_32D2FCD9E, Traes_1BL_2A75F2765, Traes_5BL_261CFAA1E, Traes_2BL_3C4C930A1, Traes_7DL_98846F89F, Traes_3DL_751BC173F, Traes_5BS_F0D615B8F, Traes_5BL_0E4378FA1, Traes_7BS_CFB37EE49, Traes_4BL_73C7B8662, Traes_5BS_AEE9B3A85, Traes_5AL_5CC3E90EE, Traes_2BL_C1B50C61E, Traes_7BS_C7D284CC1, TRAES3BF084900090CFD_g, Traes_6AL_E970EFE60, Traes_2BS_C7D284CC11, Traes_3AL_31E49AA0F, Traes_7DL_CC8F40D83, Traes_6DL_22917F84C, Traes_7BL_1FB2CB41F, EPlTAEG00000002376, Traes_5BS_39A2A2651,
Traes_2AL_3742E5342, TRAES3BF016700010CFD_TG, Traes_1DL_2A6212947, Traes_5DS_F020FB507, Traes_5BL_0073D0550, Traes_1BS_C4B8B5DA0, Traes_2DS_86FDBD81F, TRAES3BF029400020CFD_g, Traes_3AL_0CBD268D3, Traes_2AL_590A9CD7A, Traes_7AS_2A869291E, Traes_2BL_6097FE67E, TRAES3BF051600080CFD_g, Traes_4AL_87F6E077F, Traes_5BL_C3B6190391, Traes_7DL_F59C3F4D2, Traes_3DL_49A183EF0, Traes_1DL_5E32DA68D1, Traes_2AL_4829AE71C, Traes_3DS_7A14972E1, Traes_6BL_35AAD8725, Traes_7DL_7E060300F, Traes_4AL_1A15A972B, TRAES3BF020100110CFD_g, Traes_2DS_3F399EAFB,
Traes_2BL_DB7F83A6A, Traes_7DL_101A9F756, Traes_2DS_4925395EC, Traes_3AL_CBC65A1FA, Traes_4BS_E06645A2D, Traes_4DL_2140524BD, Traes_4AL_5275446F5, TRAES3BF054800050CFD_g, Traes_6DL_36D299D44, Traes_3B_9C03707F11, Traes_6BL_7EF06A8D1, TRAES3BF020900010CFD_TG, Traes_6BL_E7E14C446, Traes_1AL_07ADD1FD1, Traes_5DL_947904CC3, Traes_2AL_C7D284CC1, Traes_5AL_5C3B3D371, EPlTAEG00000004567, EPlTAEG00000004585, Traes_6DS_F17781189, Traes_4DL_BBC9318B0, Traes_2DL_AB3A10225, Traes_3AL_463EC3BEB, TRAES3BF177500110CFD_g, Traes_1AS_75720A48C,
Traes_4AL_4BF9712EA, Traes_7AS_4951CD873, Traes_7DL_7F2F3A0D5, Traes_4AL_C410EE53C, Traes_6BS_C5575A8CF, Traes_6AS_F7C50B3FF, Traes_4BL_7EF06A8D1, Traes_6BL_D92BA0B38, Traes_4BS_195968869, TRAES3BF006600060CFD_g, Traes_6BS_C7BF687C2, Traes_5AL_2570FD4B71, Traes_2BL_B304E8577, EPlTAEG00000007965, EPlTAEG00000009357, Traes_5BL_914F9D378, Traes_3DS_96F7D8AB6, Traes_4BS_428349D13, Traes_1AL_5D7BD417F, Traes_1DL_DBEF80D56, Traes_5DL_DCEBA56C0, Traes_7AL_8CD3B9289, Traes_1DL_DDADBEE8A, EPlTAEG00000003314, Traes_4DL_8B9F13EA5,
Traes_4DS_DE6A13659, TRAES3BF040600040CFD_ncg, Traes_6AS_9AEF3F2281, Traes_7BL_8A5D12EE1, EPlTAEG00000006662, Traes_2AL_16DE277EA, Traes_2BS_8BFBAE495, Traes_5DL_7DB3B9A14, Traes_1AL_C527C8688, Traes_6AL_F6046C3EB, Traes_4BL_E1444F579, Traes_2BL_8339D35AC, TRAES3BF026700090CFD_g, Traes_7DS_585B87D37, TRAES3BF272100010CFD_g, Traes_1AL_CF6B4931E, Traes_5DS_DFDEDB7C0, Traes_5BL_74102FAB5, Traes_2BL_8806A5A39, Traes_6AS_9E0AC7844, Traes_1BS_F8324C365, Traes_4DS_08B65F0DA, Traes_7AS_F768C4A6D, Traes_6BS_0EB08434B, EPlTAEG00000000877,
Traes_1DL_B9B2D7F3C, TRAES3BF110400050CFD_g, Traes_7DL_98846F89F1, Traes_4DS_DA83A5E27, Traes_3AS_7EF06A8D1, Traes_5DL_3E502A652, Traes_4AL_C2267850C, Traes_2DL_E32F2C069, Traes_5BL_06DB85856, Traes_2BS_D527714A8, TRAES3BF088900010CFD_g, TRAES3BF067800040CFD_g, Traes_1DL_0BA729072, TRAES3BF010200070CFD_g, Traes_2BL_522C7CFD2, Traes_1BS_58B4D7271, Traes_2BS_99A2EAF73, Traes_4AS_200E79902, Traes_1AL_34A811C52, Traes_4AL_6EB40692B, Traes_3AL_37DF311BB, Traes_7AS_0F7738049, Traes_1BL_D31B8E1E0, Traes_5AL_1C2C44A68, Traes_2DL_82CCFEF57,
Traes_7DS_D9624270A, Traes_2AS_623A1D972, TRAES3BF057900070CFD_g, Traes_6BS_6D372C770, Traes_4AL_7173CA62D, Traes_4AL_ECE6F050F, Traes_2AL_0EDE4D3C0, TRAES3BF091400100CFD_g, TRAES3BF092000160CFD_g, Traes_4DS_0EB6F6C41, Traes_5BL_69B7E10DB, Traes_2DL_A7033A42C, Traes_2AL_377C8CDEA, Traes_6DL_0B24CBA77, Traes_2BS_72656E777, Traes_5DL_664021A48, Traes_7AL_5952B89C4, Traes_7AS_0EC96C810, EPlTAEG00000003779, Traes_2DS_2FB8696E3, Traes_4AL_EDFBD3F2B, Traes_1BL_172C4894D, Traes_5AL_FDA573F09, TRAES3BF115600040CFD_TG, Traes_6DL_6F1BAED7F,
Traes_6BS_7D6F346B3, EPlTAEG00000002620, Traes_4BS_2159A428F, Traes_1AS_E96564FA9, Traes_2AL_BA09B1B22, Traes_3DS_65C8BFF65, Traes_7BL_8719DBFE4, TRAES3BF279000220CFD_g, EPlTAEG00000005897, Traes_1AL_1DF69D6C6, Traes_2BS_88803DFE6, Traes_4DS_083223974, Traes_2BS_3B5796B11, Traes_2AL_C66C4C53B, Traes_1BL_96A13C19A, Traes_2AL_5DE9A014B, Traes_1BS_FDD0F86AE, Traes_5DL_3D188C339, Traes_5AL_13784C39B, Traes_1AL_8B853DDCD, Traes_2AS_BAD28E539, Traes_7BL_2DFFB85C1, Traes_1DL_2468BECD3, Traes_7AS_C10656243, Traes_7AL_10F9FB042,
Traes_5BL_AAA14A11B, Traes_5BL_CCCA77D6F, Traes_5DL_318AFB6A2, Traes_2BS_7460A0EA9, EPlTAEG00000007591, Traes_4AL_0443FBE18, Traes_7AL_710633F1F, Traes_2BL_A38108EC0, Traes_5DL_F9AE817E0, Traes_5AS_5AAF7135E, EPlTAEG00000006151, Traes_5BL_35CF36A59, Traes_4AL_005C75E88, Traes_1DL_B77FB53EB, Traes_2BL_2EE9E0CFD, Traes_1AL_A80C25B62, EPlTAEG00000009440, Traes_2BL_B397F2CE3, Traes_7BS_8C986FA69, Traes_3AS_8969E90D0, EPlTAEG00000002021, Traes_5BL_B39EC36F0, Traes_6AS_5AE491FA9, Traes_6AS_2E324E361, Traes_6DL_6AEB2A3DF,
Traes_4AS_D601C6E01, Traes_4AL_BA55AB0FC, Traes_5BL_418A300BD, Traes_2DS_18C7044FA1, Traes_2AS_C823DE88A, Traes_5AS_79310416D, Traes_5BS_2318BDAA8, Traes_2AL_4887B8D8D, Traes_6DL_3FCDE4CA1, Traes_4DL_9FBA93015, TRAES3BF052700310CFD_g, Traes_6DS_0077155BE, Traes_7BS_97E9B252A, EPlTAEG00000005334, TRAES3BF091100030CFD_g, Traes_7DL_6DED82C73, EPlTAEG00000009461, Traes_2BL_4E4B55DC2, Traes_7DL_9159FD391, Traes_1BS_DF44499A6, EPlTAEG00000006475, Traes_2AL_03347A46D, Traes_3AS_6FC3702D8, Traes_2DS_058BEB1DB, Traes_1AL_1BD995195,
Traes_5BL_11D2E4860, Traes_6BL_B31B1C1BF, Traes_5DS_C7D284CC1, EPlTAEG00000005769, TRAES3BF061500190CFD_g, Traes_4AL_03D0B9AAA, Traes_2BS_E89B83A0B, Traes_4BS_467F3D8E0, Traes_5BL_6AE75A1FF, Traes_5AL_A751CA7E5, TRAES3BF007600070CFD_g, Traes_1DL_FA6F66659, Traes_2DS_D914779EA, Traes_5DL_E4F9A14FE, Traes_1BL_356AA0A40, Traes_6DL_6F94D4BA3, Traes_4AS_757B59E3D, Traes_6AS_51A5D4474, Traes_6AS_999DF6AE7, Traes_2BL_7EF06A8D1, Traes_7DS_50BD1435E, TRAES3BF019300140CFD_g, EPlTAEG00000005903, Traes_7AS_B503279ED, Traes_5BL_5343EFE77,
Traes_5DS_480E1D54E, Traes_3DL_2F6E2A1EA, Traes_1DS_D1CE546A2, EPlTAEG00000007529, Traes_5AL_4A88E0A3A, Traes_3AS_C34605031, EPlTAEG00000009012, Traes_7AS_C7C8E8BBF, EPlTAEG00000004491, Traes_1DL_2FC3C0384, Traes_5DL_7A47AEC12, Traes_6BS_70A07E205, Traes_2BS_510BCDA5A, Traes_7BL_84073EDBB, Traes_6DL_D1CD96D62, Traes_4AL_0508F4210, Traes_2BS_C776CD323, Traes_4AS_FA04716B5, Traes_1BS_D5F7B2585, Traes_2DS_7BE77A0F7, Traes_7BL_04854C138, Traes_3AL_54DA6EA17, Traes_2DS_12375631D, Traes_2AL_68A825535, Traes_7DS_985883968,
EPlTAEG00000001554, Traes_4DS_96D5E1B16, Traes_5DS_6B29870B3, Traes_3DL_8BE075ED9, Traes_5DL_13A1C9C96, EPlTAEG00000005490, Traes_5AL_A3A8264A8, TRAES3BF173900080CFD_g, TRAES3BF116200380CFD_g, Traes_6AS_1FFFE0120, Traes_7DL_F3D033677, Traes_4BL_2FE8B04A3, TRAES3BF168200020CFD_g, Traes_6DS_CE49AF29A, Traes_1AL_ADBA062AE, Traes_1BL_B46168393, Traes_6AL_250541733, Traes_6BL_3917C0F71, Traes_4DS_8D5B431C7, Traes_3DL_33FB613EE, Traes_1BL_386D449D4, Traes_3AS_6DA07CB6A, Traes_2DS_C1D783FD3, TRAES3BF053100070CFD_g, Traes_3DL_266169C52,
Traes_7DS_93F9ED9BE, Traes_5BL_C7D284CC1, Traes_5BL_5F3044392, Traes_7DL_0D9D56EC9, Traes_2BL_31D360F79, Traes_1AS_098F84A6A, Traes_1AL_47171B309, Traes_7AS_4398BCC4D, Traes_1BL_56BFDECCE, TRAES3BF276100030CFD_g, Traes_7BL_AE498A8D8, EPlTAEG00000009167, Traes_5DS_16F0F7275, Traes_2AL_E5FE0C513, Traes_7DL_3D60D40F5, Traes_1BS_39EF0CA3F, Traes_1AL_E3AB3A73C, Traes_3AL_7BD02D57A, Traes_2BL_68B0A4F72, Traes_7DL_42297E204, Traes_5BS_E148030C5, Traes_1AL_83ECA4669, Traes_4BS_8BA443474, Traes_6DS_0B9C3798F, Traes_2DS_6553FB0E2,
Traes_1BL_CCA6E16B1, Traes_1DL_2BE22420C2, Traes_3AL_52942689B, Traes_1AL_E1F3614B3, Traes_3DS_4EDC067FB, Traes_7BS_5029D06BA, Traes_3DL_8AAFB7B06, Traes_1BS_A8FFC47EB, Traes_7DL_8C38F134B, Traes_2DL_24C4F8A11, Traes_2BS_508A23092, Traes_4BS_B3CC8E408, Traes_5DL_CC2853B55, Traes_6BL_7600B839F, Traes_4BS_0E71E135D, Traes_1AS_F84D7A1D5, Traes_1BL_3E26FB4F7, Traes_4BS_3C8D8EC4C, EPlTAEG00000006201, Traes_2DL_568463EE3, Traes_3DL_D499F5E2E, Traes_5AL_9FA138CCC, Traes_7BL_BA8CE30D2, Traes_2AS_BE8D336DB, Traes_7BL_BC8E46CEC,
Traes_3AL_20144CE84, EPlTAEG00000006957, Traes_1AL_D6A532C66, Traes_2AL_884A5F68E, Traes_1BL_3D31CB42B, Traes_1DL_7868C5B58, EPlTAEG00000006604, Traes_6DL_491D1C303, Traes_3AL_697247353, Traes_7DS_96333466E, Traes_6DS_13C0D37E1, Traes_6AS_F8EAC555A, Traes_5BS_56C3CD7DA, Traes_1DS_D2817D6A3, Traes_7DL_9A558BB33, Traes_4DL_8D628D287, Traes_7DS_04DBC98E0, EPlTAEG00000007089, Traes_3DL_DFE5BD85A, Traes_7BS_D301B023E, Traes_2AS_88BAFE4A3, TRAES3BF143600010CFD_g, Traes_3AL_0EA11E640, Traes_7AS_2526F2242, Traes_3AL_F777559B7,
Traes_3AL_76DACEAD3, Traes_4AL_7389CC4D6, Traes_2BL_DF9C64D981, Traes_6AL_6C41FBE28, Traes_2AL_90F6D6D06, Traes_7DL_976FAF094, Traes_5BS_FB5818AD9, Traes_6AS_10B010E36, Traes_1BS_A8D6A8E65, Traes_4BS_703A28137, TRAES3BF172000010CFD_g, Traes_2AS_151D763E0, Traes_1BS_C47E474E3, Traes_4DL_4F6999EEB, EPlTAEG00000000267, Traes_4AS_28AA1AD99, Traes_5AS_C7D284CC1, Traes_4DS_A95A65B6B, Traes_6BS_9C3CCC2C1, Traes_7BS_70A64FD98, Traes_7BS_EAE5B455F, EPlTAEG00000008140, Traes_7BS_E6B3902EF, EPlTAEG00000003516, Traes_5DL_38FB75D98,
Traes_4AL_586359D761, EPlTAEG00000004733, TRAES3BF272900070CFD_g, Traes_6AS_C603D6D89, Traes_2BL_87F42D895, TRAES3BF061500120CFD_g, EPlTAEG00000007044, Traes_6DL_F93CD32E9, Traes_6AS_E4A70E7A5, Traes_3DL_0A3CB06F8, Traes_2BL_B4193BAEF, Traes_2AL_A26170C43, Traes_1BL_2C745BE2B, Traes_4BS_6A4AC84DB, Traes_6DL_C86487302, Traes_4AL_22CE41C6F, Traes_1BS_7EF06A8D11, Traes_6BS_BE99D0C9A, Traes_7AS_54A9DED73, Traes_2AS_D457775D6, Traes_5AL_59CED7202, Traes_7AL_2F51C24FD, EPlTAEG00000007140, Traes_7AS_CFE4AA5A6, Traes_5AL_C2CD10270,
Traes_4DL_EE377BC58, Traes_7BS_BB68C9657, Traes_5BL_63BDB3652, Traes_2AS_D9B22FAE2, Traes_6DL_38474B3B9, Traes_3B_C7D284CC14, EPlTAEG00000008893, EPlTAEG00000004694, EPlTAEG00000004326, Traes_3DL_3FDB734ED, Traes_3AL_EE8B0C349, EPlTAEG00000003763, EPlTAEG00000002901, TRAES3BF064800090CFD_g, Traes_2DS_DAF95E65D, Traes_2BL_04FAB4405, Traes_2DS_177AADB6B, Traes_2BS_7D849FE11, Traes_5DL_85A7A16F4, Traes_5BL_12DDAD398, Traes_6DL_CE987E811, TRAES3BF140400020CFD_g, Traes_2BS_36C1C73A6, Traes_6DL_B8E1DF3CF, Traes_4DS_5363FAB85,
Traes_3B_7C9D3DFDC, Traes_1BL_0CE454B66, EPlTAEG00000001896, Traes_5DL_49A13778E, Traes_7BL_2DBBD75711, Traes_4DL_5996F830E, Traes_2BL_9F687A423, Traes_4AL_9B60B9843, Traes_7BL_ECBE73C63, Traes_5BL_8965F0A35, Traes_2DL_3E4556DE9, EPlTAEG00000002103, Traes_4AS_E6AE84D2C, Traes_1AL_CF3021408, Traes_6AL_41C57BD86, Traes_1BL_F618B0862, Traes_6AL_B816DA4A2, Traes_5DL_AAF5CE637, Traes_6AL_613DE7464, Traes_2BL_D0B3B12B1, Traes_6DS_90A627C3F, Traes_5DS_A3353054E, Traes_1BL_09C6FEACB, TRAES3BF268900070CFD_g, Traes_7BS_318DF81D0,
Traes_3AL_B0B728BB1, Traes_2BS_768F60DAB, Traes_3DS_414F31BBF, Traes_3DL_DAC033299, Traes_5AL_FE6E41DC1, Traes_2BL_A9DC549D5, Traes_2DL_71A41640C, Traes_7BL_2331B064B, Traes_2DS_D9275A9A4, Traes_6DS_C016D69ED, Traes_6DL_1CCB8CC4B, EPlTAEG00000006436, Traes_4AS_326265729, Traes_3DL_543D05E09, EPlTAEG00000008717, Traes_5AS_029A65B0A, Traes_6BS_A80520954, Traes_4AL_DCE84CDD3, Traes_6DS_03A7F991C, Traes_4DS_DA9D690DF, EPlTAEG00000007771, Traes_7AS_89A1BC551, Traes_2BS_EDD7B86A3, Traes_5DL_7EF06A8D1, Traes_7BL_3ED49605B,
Traes_4DL_53704DAED, Traes_5BS_73AE94403, Traes_2AL_C7D284CC11, EPlTAEG00000006194, EPlTAEG00000002052, Traes_4BS_B666BAFE5, Traes_1DS_1DF320980, Traes_2AS_0F971F527, Traes_4AL_418B81394, Traes_7AS_B41914690, Traes_2AL_0B9A67414, Traes_4DL_5640A8CC5, Traes_2AS_855B13EDC, Traes_5BS_EB9178D55, Traes_4BL_C7D284CC1, Traes_4AS_271282074, Traes_3AL_023E03D6F, Traes_1DL_663A1E00A, EPlTAEG00000004658, Traes_5BL_8CB7AC704, Traes_7BL_8C0EB7AFD, Traes_3DL_263EFE53A, Traes_5DL_91C1891D3, Traes_2DS_DE115609C, Traes_2BL_8966330D2,
TRAES3BF043600100CFD_g, Traes_1AS_143816DF1, Traes_5AL_8BF894427, Traes_7BL_F1A9A595A, Traes_2AS_20492984F, Traes_1BL_07B8BFA42, Traes_7DS_C8B744E5F, Traes_4AL_142D09867, Traes_7BS_7C0E94DFE, Traes_3DL_BCAF83D64, EPlTAEG00000002908, Traes_6DL_EBDB16530, Traes_4BS_E51D6FDDA, Traes_1DL_D81E7D769, Traes_1AS_4B547D7DB, Traes_2DL_7406D0784, TRAES3BF056900050CFD_g, Traes_1BL_DF78E98F6, EPlTAEG00000003718, TRAES3BF010800020CFD_g, Traes_2BL_4EA417A3A, EPlTAEG00000009248, Traes_4AL_AD81E7D4B, TRAES3BF008800040CFD_g, Traes_1BS_B641B5520,
Traes_4AL_65EC7670C, Traes_7AS_690F8E137, Traes_1AS_C8406F3D5, Traes_7AS_10F2F6C8B, Traes_6AL_67ED9DB4D, Traes_3DS_50E3FFB5B, Traes_5BL_D45BBFEBC, EPlTAEG00000005390, Traes_1AL_50A92A79C, Traes_4BL_D24EDABCB, Traes_3DL_EDC22DA96, Traes_5DL_9F8FC9CF1, Traes_5DL_D8B9CEDE8, Traes_1DL_A8702E2AD, Traes_7AS_683C52408, Traes_7AL_873BB595B, EPlTAEG00000005713, Traes_5DS_07831051F1, Traes_2AL_DD40B9C39, Traes_3AL_F677D88DF, Traes_5DL_B11BF1650, TRAES3BF130100040CFD_g, Traes_4DS_1B3554F1F, EPlTAEG00000005056, Traes_7AS_D2C7C1F43,
Traes_3AL_AFECF052B, Traes_2DS_79BAC8C75, Traes_7BL_660FFDCE2, Traes_2AL_98D467F31, Traes_5BL_E17023FD1, Traes_6DL_46F5DC267, EPlTAEG00000001270, Traes_1BS_7EF06A8D1, EPlTAEG00000001722, Traes_6BS_C6A824E68, Traes_2BL_0CE3CCA55, Traes_5DS_CB3830B22, Traes_7DS_75DABFEA7, Traes_2DS_39C68EED9, Traes_7BL_830B7A8CA, Traes_1AS_85B551D28, Traes_5BS_53A70822C, Traes_2BL_E58521BDF, TRAES3BF052700380CFD_g, Traes_3AS_51E74718B, Traes_1AL_9D6B86169, Traes_2DL_9F6EE46B3, EPlTAEG00000000794
